Thiamine metabolism - Aestuariibaculum sp. YM273
KEGG pathway aest00730
Organism: Aestuariibaculum sp. YM273 (Prokaryotes > Bacteria > Bacteroidota > Aestuariibaculum)
Genes are placed on KEGG's reference pathway by orthology. The organism may not use every step.
Class: Metabolism > Metabolism of cofactors and vitamins

## Thiamine biosynthesis, prokaryotes, AIR (+ DXP/tyrosine) => TMP/TPP (module M00127, partly present)
(1) Sulfur-carrier protein => Adenylyl-[sulfur-carrier protein]. Reaction R07459. No gene is listed for this step.
(2) Adenylyl-[sulfur-carrier protein] => Thiocarboxy-[sulfur-carrier protein]. Reaction R07461. No gene is listed for this step.
(3) New starting compound: L-Tyrosine => Iminoglycine. L-Tyrosine + S-Adenosyl-L-methionine + Reduced acceptor <=> Iminoglycine + 4-Cresol + 5'-Deoxyadenosine + L-Methionine + Acceptor (R10246, EC 4.1.99.19). Catalysed by 2-iminoacetate synthase: thiH (RBH94_05860).
(4) 1-Deoxy-D-xylulose 5-phosphate + Iminoglycine + Thiocarboxy-[sulfur-carrier protein] => 2-[(2R,5Z)-2-Carboxy-4-methylthiazol-5(2H)-ylidene]ethyl phosphate. 1-Deoxy-D-xylulose 5-phosphate + Iminoglycine + Thiocarboxy-[sulfur-carrier protein] <=> 2-[(2R,5Z)-2-Carboxy-4-methylthiazol-5(2H)-ylidene]ethyl phosphate + Sulfur-carrier protein + 2 H2O (R10247, EC 2.8.1.10). Catalysed by thiazole synthase: RBH94_05865.
(5) 2-[(2R,5Z)-2-Carboxy-4-methylthiazol-5(2H)-ylidene]ethyl phosphate => 2-(2-Carboxy-4-methylthiazol-5-yl)ethyl phosphate. Reaction R09977. No gene is listed for this step.
(6) New starting compound: Aminoimidazole ribotide => 4-Amino-2-methyl-5-(phosphooxymethyl)pyrimidine. Aminoimidazole ribotide + S-Adenosyl-L-methionine <=> 4-Amino-2-methyl-5-(phosphooxymethyl)pyrimidine + 5'-Deoxyadenosine + L-Methionine + Formate + CO (R03472, EC 4.1.99.17). Catalysed by phosphomethylpyrimidine synthase: thiC (RBH94_05885).
(7) 4-Amino-2-methyl-5-(phosphooxymethyl)pyrimidine => 4-Amino-5-hydroxymethyl-2-methylpyrimidine diphosphate. ATP + 4-Amino-2-methyl-5-(phosphooxymethyl)pyrimidine <=> ADP + 4-Amino-5-hydroxymethyl-2-methylpyrimidine diphosphate (R04509, EC 2.7.4.7). Catalysed by hydroxymethylpyrimidine/phosphomethylpyrimidine kinase: RBH94_05875.
(8) 4-Amino-5-hydroxymethyl-2-methylpyrimidine diphosphate + 2-(2-Carboxy-4-methylthiazol-5-yl)ethyl phosphate => Thiamin monophosphate. 4-Amino-5-hydroxymethyl-2-methylpyrimidine diphosphate + 2-(2-Carboxy-4-methylthiazol-5-yl)ethyl phosphate <=> Thiamin monophosphate + Diphosphate + CO2 (R10712, EC 2.5.1.3). Catalysed by thiamine-phosphate pyrophosphorylase: thiE (RBH94_05870), RBH94_05880.
(9) Thiamin monophosphate => Thiamin diphosphate. ATP + Thiamin monophosphate <=> ADP + Thiamin diphosphate (R00617, EC 2.7.4.16). Catalysed by thiamine-monophosphate kinase: thiL (RBH94_04605).

## Thiamine salvage pathway, HMP/HET => TMP (module M00899, partly present)
(1) 5-(2-Hydroxyethyl)-4-methylthiazole => 4-Methyl-5-(2-phosphooxyethyl)thiazole. Reaction R04448. No gene is listed for this step.
(2) New starting compound: 4-Amino-5-hydroxymethyl-2-methylpyrimidine => 4-Amino-2-methyl-5-(phosphooxymethyl)pyrimidine. ATP + 4-Amino-5-hydroxymethyl-2-methylpyrimidine <=> ADP + 4-Amino-2-methyl-5-(phosphooxymethyl)pyrimidine (R03471, EC 2.7.1.49). Catalysed by hydroxymethylpyrimidine/phosphomethylpyrimidine kinase: RBH94_05875.
(3) 4-Amino-2-methyl-5-(phosphooxymethyl)pyrimidine => 4-Amino-5-hydroxymethyl-2-methylpyrimidine diphosphate. Reaction R04509 (RBH94_05875), as in step 7 of module M00127.
(4) 4-Amino-5-hydroxymethyl-2-methylpyrimidine diphosphate + 4-Methyl-5-(2-phosphooxyethyl)thiazole => Thiamin monophosphate. 4-Amino-5-hydroxymethyl-2-methylpyrimidine diphosphate + 4-Methyl-5-(2-phosphooxyethyl)thiazole <=> Diphosphate + Thiamin monophosphate (R03223, EC 2.5.1.3). Catalysed by thiamine-phosphate pyrophosphorylase: thiE, RBH94_05880.

## Further reactions
  Thiamin monophosphate => Thiamine. Thiamin monophosphate + H2O <=> Thiamine + Orthophosphate (R02135, EC 3.1.3.100). Catalysed by ribosome biogenesis GTPase / thiamine phosphate phosphatase: rsgA (RBH94_02285), rsgA (RBH94_08100).
  Thiamin diphosphate => Thiamin monophosphate. Thiamin diphosphate + H2O <=> Thiamin monophosphate + Orthophosphate (R00615, EC 3.6.1.-). Catalysed by ribosome biogenesis GTPase / thiamine phosphate phosphatase: rsgA.
  Thiamin diphosphate => Thiamin triphosphate. Thiamin diphosphate + ADP <=> Thiamin triphosphate + AMP (R11319, EC 2.7.4.3). Catalysed by adenylate kinase: RBH94_02880.
  D-Glyceraldehyde 3-phosphate + Pyruvate => 1-Deoxy-D-xylulose 5-phosphate. Pyruvate + D-Glyceraldehyde 3-phosphate <=> 1-Deoxy-D-xylulose 5-phosphate + CO2 (R05636, EC 2.2.1.7). Catalysed by 1-deoxy-D-xylulose-5-phosphate synthase: dxs (RBH94_06975).
  [Enzyme]-cysteine + L-Cysteine => [Enzyme]-S-sulfanylcysteine. [Enzyme]-cysteine + L-Cysteine <=> [Enzyme]-S-sulfanylcysteine + L-Alanine (R07460, EC 2.8.1.7). Catalysed by cysteine desulfurase: RBH94_14625.
